# A6HFK9
Organism: Rattus norvegicus (translated from human by orthology)
Identifier: A6HFK9

Regulation collected from pathway and interaction resources:
1. Binding partners, no direction known: Tsc22d4 [HPRD, SPIKE; PMID 16189514]